UDP-alpha-D-xylose biosynthesis in Caballeronia sordidicola

Class: Nucleotide-sugar biosynthesis. Proteins placed by automatic annotation (unreviewed entries).

Other members. Genes: AWB64_03504 (A0A158GTG7), PAMC26510_04350 (A0A242N8R3)
